CTP biosynthesis via de novo pathway in Mycobacterium sherrisii

Class: Pyrimidine metabolism. Proteins placed by automatic annotation (unreviewed entries).

Sub-pathway: UDP from UMP (UMPK route)
Step 1 of 1: UMP kinase (EC 2.7.4.22). Genes: pyrH (BHQ21_02120, A0A1E3T7Z1)
  UMP + ATP = UDP + ADP [RHEA:24400]

Sub-pathway: CTP from UDP
Step 2 of 2: CTP synthase (glutamine hydrolyzing) (EC 6.3.4.2). Genes: pyrG (BHQ21_10995, A0A1E3SWU5)
  UTP + L-glutamine + ATP + H2O = CTP + L-glutamate + ADP + phosphate + 2 H(+) [RHEA:26426]
  UTP + NH4(+) + ATP = CTP + ADP + phosphate + 2 H(+) [RHEA:16597]
  L-glutamine + H2O = L-glutamate + NH4(+) [RHEA:15889]
